# Quorum sensing - Bacteroides eggerthii
KEGG pathway beg02024
Organism: Bacteroides eggerthii (Prokaryotes > Bacteria > Bacteroidota > Bacteroides)
Projected from a reference pathway through KEGG orthologs, so not all of it need apply to this organism.
Class: Cellular Processes > Cellular community - prokaryotes

Quorum sensing (QS) is a regulatory system that allows bacteria to share information about cell density and adjust gene expression accordingly. All QS bacteria produce and release chemical signal molecules called autoinducers (AIs) that increase in concentration as a function of cell density. The most commonly studied AIs belong to one of the following three categories: acylated homoserine lactones, also referred to as AI-1, used by Gram-negative bacteria; peptide signals, used by Gram-positive bacteria; and AI-2, used by both Gram-negative and Gram-positive bacteria. QS can be divided into at least 4 steps: production of AIs by the bacterial cell; release of AIs, either actively or passively, into the surrounding environment; recognition of AIs by specific receptors; and leading to changes in gene regulation once they exceed a threshold concentration. The processes controlled by QS include virulence, competence, conjugation, antibiotic production, motility, sporulation, and biofilm formation.

Interactions and regulation (reference wiring, genes placed by orthology)
* Key: -> activation, -| inhibition, => induced expression, =| repressed expression, --- binding, -+- dissociation, ..> indirect effect, -/- lost interaction, ... state change.
* luxS is linked to R-THMF (relation type not given)

Genes
* luxS (INE88_01938): S-ribosylhomocysteine lyase [K07173; EC 4.4.1.21]
* trpE (INE88_04110): Anthranilate synthase component 1 [K01657; EC 4.1.3.27]
* pabA (INE88_04111): Aminodeoxychorismate synthase component 2 [K01658; EC 4.1.3.27]
* gadB (INE88_03287): Glutamate decarboxylase [K01580; EC 4.1.1.15]
* gadC (INE88_03284): Glutamate/gamma-aminobutyrate antiporter [K20265]
* INE88_01152: Long-chain-fatty-acid--CoA ligase FadD15 [K01897; EC 6.2.1.3]
* INE88_01591: Long-chain-fatty-acid--CoA ligase FadD15 [K01897; EC 6.2.1.3]
* lcfB (INE88_03401): Long-chain-fatty-acid--CoA ligase [K01897; EC 6.2.1.3]
* fadD3_2 (INE88_03984): 3-((3aS,4S,7aS)-7a-methyl-1,5-dioxo-octahydro-1H-inden-4-yl)propanoyl:CoA ligase [K01897; EC 6.2.1.3]
* ribD_1 (INE88_01481): Riboflavin biosynthesis protein RibD [K11752; EC 3.5.4.26, 1.1.1.193]
* oprM_1 (INE88_00295): Outer membrane protein OprM [K18139]
* oprM_2 (INE88_01699): Outer membrane protein OprM [K18139]
* cusC (INE88_02674): Cation efflux system protein CusC [K18139]
* INE88_03649: 60Kd inner membrane protein [K03217]
* INE88_01964: Protein export membrane protein [K12257]
* INE88_02996: Preprotein translocase SecG subunit [K03075]
* secY (INE88_02088): Protein translocase subunit SecY [K03076]
* INE88_03154: Preprotein translocase subunit [K03210]
* INE88_02981: SecA DEAD-like domain protein [K03070; EC 7.4.2.8]
* ftsY (INE88_03866): Signal recognition particle receptor FtsY [K03110]
* ffh (INE88_00220): Signal recognition particle protein [K03106; EC 3.6.5.4]
